Methionine biosynthesis in Candidatus Eisenbacteria bacterium

Genome GCA_020349905.1 (Other_Bacteria); 4 of 10 orthologous groups present.

- MetC, Cystathionine gamma-synthase (COG0626; EC 2.5.1.48): JSW03_03005 (UCF79240.1, 378 aa), JSW03_09800 (UCF78374.1, 399 aa)
  O-succinyl-L-homoserine + L-cysteine = L,L-cystathionine + succinate + H(+)
- MetH1, Methionine synthase I (cobalamin-dependent), methyltransferase domain (COG0646; EC 2.1.1.13): JSW03_01865 (UCF79033.1, 303 aa), JSW03_06360 (UCF77732.1, 616 aa), JSW03_06365 (UCF77733.1, 815 aa)
  (6S)-5-methyl-5,6,7,8-tetrahydrofolate + L-homocysteine = (6S)-5,6,7,8-tetrahydrofolate + L-methionine
- MetH2, Methionine synthase I, cobalamin-binding domain (COG1410; EC 2.1.1.13): JSW03_01860 (UCF79032.1, 247 aa), JSW03_06365 (UCF77733.1, 815 aa)
  (6S)-5-methyl-5,6,7,8-tetrahydrofolate + L-homocysteine = (6S)-5,6,7,8-tetrahydrofolate + L-methionine
- MetK, S-adenosylmethionine synthetase (COG0192; EC 2.5.1.6): JSW03_09805 (UCF78375.1, 385 aa), JSW03_11205 (UCF78625.1, 379 aa)
  L-methionine + ATP + H2O = S-adenosyl-L-methionine + phosphate + diphosphate
Not found in this genome: ThrA (COG0460), MetA (COG1897), MET2 (COG2021), MET17 (COG2873), MetE (COG0620), MetK2 (COG1812)
